AMP biosynthesis via de novo pathway in Smittium angustum

Class: Purine metabolism. Proteins placed by automatic annotation (unreviewed entries).

Sub-pathway: AMP from IMP
Step 1 of 2: adenylosuccinate synthase (EC 6.3.4.4). Genes: BB558_000169 (A0A2U1JF65)
  IMP + L-aspartate + GTP = N(6)-(1,2-dicarboxyethyl)-AMP + GDP + phosphate + 2 H(+) [RHEA:15753]
Step 2 of 2: adenylosuccinate lyase (EC 4.3.2.2). Genes: BB558_005597 (A0A2U1J023)
  N(6)-(1,2-dicarboxyethyl)-AMP = fumarate + AMP [RHEA:16853]
  (2S)-2-[5-amino-1-(5-phospho-beta-D-ribosyl)imidazole-4-carboxamido]succinate = 5-amino-1-(5-phospho-beta-D-ribosyl)imidazole-4-carboxamide + fumarate [RHEA:23920]
